Organism: Manihot esculenta
Source: MapMan bin assignment (MapMan store resource 540)

Polypeptide (16):
- LOC110600519 (protein RALF-like 19)
- LOC110601240 (protein RALF-like 33)
- LOC110601434 (protein RALF-like 24)
- LOC110610830 (protein RALF-like 24)
- LOC110611999 (protein RALF-like 33)
- LOC110620835 (protein RALF-like 33)
- LOC110629525 (protein RALF-like 34)
- LOC122722543 (protein RALF-like 34)
- LOC122724675 (protein RALF-like 33)
- manes.01g217000
- manes.05g064300
- manes.05g201700
- manes.10g084000
- manes.12g028500
- manes.13g061800
- manes.s014000

Receptor (34):
LOC110601473, LOC110610115, LOC110630580, LOC110609025, LOC110624054, LOC110629915, manes.04g121700, LOC110613443, LOC110606994, LOC110630560, manes.12g114600, LOC110628715, LOC122721180, LOC110620542, LOC110620423, LOC110609026, LOC110618886, LOC110600047, LOC110611363, manes.01g101900, LOC110622444, LOC110630092, LOC110626361, manes.06g089400, manes.05g111500,
LOC110617563, LOC110601459, LOC110623715, LOC110630084, manes.10g093600, LOC110626408, LOC110630587, LOC110615265, LOC110619305

Receptor CrRLK1L chaperone (3):
- LOC110615865 (GPI-anchored protein LLG1)
- LOC110621813 (GPI-anchored protein LLG1)
- manes.12g092700

MapMan bin: Phytohormone action > signalling peptides > CRP (cysteine-rich-peptide) category > RALF/RALFL-peptide activity
Identifier: 11.10.2.4
Parent bin: Phytohormone action > signalling peptides > CRP (cysteine-rich-peptide) category
Child terms with annotated genes: Phytohormone action > signalling peptides > CRP (cysteine-rich-peptide) category > RALF/RALFL-peptide activity > RALF/RALFL-precursor polypeptide (16); Phytohormone action > signalling peptides > CRP (cysteine-rich-peptide) category > RALF/RALFL-peptide activity > RALF-peptide receptor (CrRLK1L) (34); Phytohormone action > signalling peptides > CRP (cysteine-rich-peptide) category > RALF/RALFL-peptide activity > receptor CrRLK1L chaperone (LLG) (3)
